Taurine and hypotaurine metabolism - Moorena producens
KEGG pathway mpro00430
Organism: Moorena producens (Prokaryotes > Bacteria > Cyanobacteriota > Moorena)
The steps and any description are KEGG's general ones. This genome's genes are matched to them by orthology.
Class: Metabolism > Metabolism of other amino acids

Reactions:
- L-Cysteine => 3-Sulfino-L-alanine. L-Cysteine + Oxygen <=> 3-Sulfino-L-alanine (R00893, EC 1.13.11.20). Catalysed by cysteine dioxygenase: BJP34_25690.
- Taurine => 5-L-Glutamyl-taurine. (5-L-Glutamyl)-peptide + Taurine <=> Peptide + 5-L-Glutamyl-taurine (R01687, EC 2.3.2.2). Catalysed by gamma-glutamyltranspeptidase / glutathione hydrolase: BJP34_04995.
- L-Alanine <=> Pyruvate. L-Alanine + NAD+ + H2O <=> Pyruvate + Ammonia + NADH + H+ (R00396, EC 1.4.1.1). Catalysed by alanine dehydrogenase: BJP34_12590.
